Fructose and mannose metabolism - Faecalitalea cylindroides
KEGG pathway euc00051
Organism: Faecalitalea cylindroides (Prokaryotes > Bacteria > other Bacillota > Faecalitalea)
Derived from the reference map by orthology, which does not show that the pathway is active here.
Class: Metabolism > Carbohydrate metabolism

## Reactions
D-Fructose 6-phosphate <=> D-Mannose 6-phosphate. D-Mannose 6-phosphate <=> D-Fructose 6-phosphate (R00772, EC 5.3.1.8). Catalysed by mannose-6-phosphate isomerase: EC1_15910, EC1_16450.
D-Fructose 6-phosphate <=> D-Fructose 1,6-bisphosphate. Diphosphate + D-Fructose 6-phosphate <=> Orthophosphate + D-Fructose 1,6-bisphosphate (R00764, EC 2.7.1.90). Catalysed by diphosphate-dependent phosphofructokinase: EC1_05580.
D-Glyceraldehyde 3-phosphate <=> Glycerone phosphate (R01015, EC 5.3.1.1). Catalysed by triosephosphate isomerase (TIM): EC1_07560.
D-Mannose => D-Mannose 6-phosphate. Protein N(pi)-phospho-L-histidine + D-Mannose <=> Protein histidine + D-Mannose 6-phosphate (R02630, EC 2.7.1.191). Catalysed by mannose PTS system EIIC component: EC1_20920, EC1_00880.
Sorbitol 6-phosphate <=> Sorbose 1-phosphate. Sorbitol 6-phosphate + NADP+ <=> Sorbose 1-phosphate + NADPH + H+ (R03234, EC 1.1.1.-). Catalysed by L-sorbose 1-phosphate reductase: EC1_19370.
D-Allose 6-phosphate <=> D-Allulose 6-phosphate (R09030, EC 5.3.1.6). Catalysed by ribose 5-phosphate isomerase B: EC1_16730.
Mannitol => D-Mannitol 1-phosphate. Protein N(pi)-phospho-L-histidine + Mannitol <=> Protein histidine + D-Mannitol 1-phosphate (R02704, EC 2.7.1.197). Catalysed by mannitol PTS system EIICBA or EIICB component: EC1_19350.
